Vitamin E biosynthesis

Organism: Echinochloa crus-galli
Source: Plant Reactome R-ECG-1119287; GO: vitamin E biosynthetic process (GO:0010189)

Inferred computationally, by protein orthology, from the curated rice pathway; names of forms and residue numbers follow that pathway's proteins.

Part of: Cofactor biosyntheses

Steps, following the curated links (steps without a link are placed after those that make their inputs):

1. Conversion of HPP to HGTA
Inputs: HPP + O2
Outputs: CO2 + HGTA
Location: cytosol
Catalysed by: Homologues of 4-hydroxylphenyl pyruvate dehydrogenase/glyoxalase family protein, 4-hydroxyphenylpyruvate dioxygenase activity (EC 1.13.11.27)
Where:
  HPP = 3-(4-hydroxyphenyl)pyruvate
  HGTA = homogentisate
  Homologues of 4-hydroxylphenyl pyruvate dehydrogenase/glyoxalase family protein = any of scaffold48.280, scaffold48.283
Follows, from another pathway: Tyrosine aminotransferase (in tyrosine degradation I)
Followed by: step 2
Leads on, in another pathway, to: Homogentisate 1,2-dioxygenase (in tyrosine degradation I)

2. Conversion of HGTA to MPBQ
Inputs: HGTA [chloroplast stroma] + phytyl-PP [chloroplast stroma]
Outputs: 2-methyl-6-phytyl-1,4-benzoquinone [chloroplast stroma] + CO2 [chloroplast] + PPi [chloroplast]
Catalysed by: Homologues of HPT1 [chloroplast inner membrane], homogentisate phytyltransferase activity (EC 2.5.1.115)
Where:
  phytyl-PP = (E)-3,7,11,15-tetramethylhexadec-2-en-1-yl diphosphate
  2-methyl-6-phytyl-1,4-benzoquinone = (R,R)-2-methyl-6-phytylhydroquinone
  Homologues of HPT1 = any of scaffold92.242, scaffold25.561

3. Conversion of gamma-tocopherol to alpha-tocopherol
Inputs: AdoMet + gamma-tocopherol
Outputs: AdoHcy + alpha-tocopherol
Location: chloroplast stroma
Where:
  AdoMet = S-adenosyl-L-methionine zwitterion
  AdoHcy = S-adenosyl-L-homocysteine zwitterion
  alpha-tocopherol = (R,R,R)-alpha-tocopherol

4. Conversion of delta-tocopherol to beta-tocopherol
Inputs: delta-tocopherol + AdoMet
Outputs: beta-tocopherol + AdoHcy
Location: chloroplast stroma
Catalysed by: Homologues of delta-tocopherol methyltransferase, tocopherol C-methyltransferase activity (EC 2.1.1.95)
Where:
  Homologues of delta-tocopherol methyltransferase = any of scaffold2.991, scaffold122.100, scaffold279.126

Genes (7): scaffold122.100, scaffold2.991, scaffold25.561, scaffold279.126, scaffold48.280, scaffold48.283, scaffold92.242